AGORA2 Alistipes obesi isolate ph8, a genome-scale metabolic model of Alistipes obesi isolate ph8: subsystems with one or two reactions

Aminobenzoate degradation
1. 4-Nitrophenyl phosphate phosphohydrolase, EC 3.1.3.1, 3.1.3.2, 3.1.3.41
   4-nitrophenyl phosphate(2-) + Water => proton + hydrogenphosphate + 4-Hydroxynitrobenzene, p-Nitrophenol  (cytosol)
   Genes: HGGM_RS13725

Glutathione metabolism
1. Alanyl Aminopeptidase (Cys-Gly), EC 3.4.11.1, 3.4.11.2, 3.4.11.23, 3.4.13.-, 3.4.13.18
   L-cysteinylglycine + Water => L-cysteine + Glycine  (cytosol)
   Genes: HGGM_RS08480 or (HGGM_RS03650 or HGGM_RS00720)
2. glutathione disulfide reductase, EC 1.8.1.7
   2 Reduced glutathione + Nicotinamide adenine dinucleotide phosphate <=> Oxidized glutathione + proton + Nicotinamide adenine dinucleotide phosphate - reduced  (cytosol)

Butanoate metabolism
1. Butyrate kinase, reversible, EC 2.7.2.7
   ATP + Butyrate <=> ADP + Butanoyl phosphate  (cytosol)
   Genes: HGGM_RS10560
2. Phosphate butyryltransferase (EC 2.3.1.19)
   Butanoyl-CoA + hydrogenphosphate <=> Butanoyl phosphate + Coenzyme A  (cytosol)
   Genes: HGGM_RS10555

Benzoate degradation
1. 4-carboxymuconolactone decarboxylase, EC 4.1.1.44
   2-Carboxy-2,5-dihydro-5-oxofuran-2-acetate + proton => 5-Oxo-4,5-dihydrofuran-2-acetate + Carbon dioxide  (cytosol)
   Genes: HGGM_RS02415

Methane metabolism
1. Coenzyme B:coenzyme M:methanophenazine oxidoreductase, EC 1.8.98.1
   CoM-S-S-CoB + Dihydromethanophenazine <=> Coenzyme B + Coenzyme M + Methanophenazine  (cytosol)
   Genes: HGGM_RS05960 or HGGM_RS05955

Nucleotide sugar metabolism
1. Glucose-1-Phosphate Thymidylyltransferase, EC 2.7.7.24
   dTTP + D-Glucose 1-phosphate + proton => dTDP-glucose(2-) + Diphosphate  (cytosol)
   Genes: HGGM_RS01725
2. DTDPglucose 4, 6-Dehydratase, EC 4.2.1.46
   dTDP-glucose(2-) => dTDP-4-dehydro-6-deoxy-alpha-D-glucose(2-) + Water  (cytosol)
   Genes: HGGM_RS01745

tRNA Charging
1. Glutamyl-tRNA synthetase, EC 6.1.1.17
   ATP + L-glutamate + tRNA (Glu) => AMP + L-Glutamyl-tRNA(Glu) + Diphosphate  (cytosol)
   Genes: HGGM_RS03595

Tetrahydrobiopterin metabolism
1. GTP Cyclohydrolase I, EC 3.5.4.16
   GTP + Water => 7,8-dihydroneopterin 3-triphosphate(4-) + Formate + proton  (cytosol)
   Genes: HGGM_RS07130

Miscellaneous
1. Carboxylic Acid Dissociation, EC 4.2.1.1
   Carbon dioxide + Water <=> proton + Bicarbonate  (cytosol)

Drug metabolism
1. H+/K+ Gastric/Non-Gastric P-ATPase And ABC ATPase, periplasmatic, EC 3.6.3.10, 3.6.3.12
   ATP [cytosol] + Water [cytosol] + potassium [periplasm] => ADP [cytosol] + proton [periplasm] + potassium [cytosol] + hydrogenphosphate [cytosol]

Inositol phosphate metabolism
1. inositol 2 dehydrogenase, EC 1.1.1.18
   myo-inositol + Nicotinamide adenine dinucleotide => 2-Inosose + proton + Nicotinamide adenine dinucleotide - reduced  (cytosol)
   Genes: HGGM_RS12430 or HGGM_RS12440

Squalene and cholesterol synthesis
1. Isopentenyl-Diphosphate D-Isomerase, EC 5.3.3.2
   Isopentenyl diphosphate <=> Dimethylallyl diphosphate  (cytosol)
   Genes: HGGM_RS13005

Unassigned
1. Oxaloacetate Decarboxylase, EC 1.1.1.38, 1.1.1.40, 4.1.1.-, 4.1.1.3
   proton + Oxaloacetate => Carbon dioxide + Pyruvate  (cytosol)
   Genes: HGGM_RS02205 or (HGGM_RS02860 or HGGM_RS04225)
2. ATP:(R)-Glycerate 3-Phosphotransferase Ec:2.7.1.31
   ATP + D-glycerate => 3-Phospho-D-glycerate + ADP + proton  (cytosol)
   Genes: HGGM_RS00020

Oxidative phosphorylation
1. Inorganic Diphosphatase, EC 3.6.1.1
   Water + Diphosphate => proton + 2 hydrogenphosphate  (cytosol)
2. Inorganic Triphosphatase, EC 3.6.1.25
   Water + triphosphate(5-) => proton + hydrogenphosphate + Diphosphate  (cytosol)

Others
1. NADPH protein-disulfide oxidoreductase
   Nicotinamide adenine dinucleotide phosphate + Protein dithiol <=> proton + Nicotinamide adenine dinucleotide phosphate - reduced + Protein disulfide  (cytosol)
   Genes: HGGM_RS03190

Thiamine metabolism
1. thiamine kinase, EC 2.7.1.89
   ATP + Thiamin => ADP + proton + Thiamin monophosphate  (cytosol)
2. thiamine-phosphate kinase, EC 2.7.4.16
   ATP + Thiamin monophosphate => ADP + Thiamine diphosphate  (cytosol)
   Genes: HGGM_RS10580 or HGGM_RS05475

Sulfur metabolism
1. Thioredoxin reductase (EC 1.8.1.9)
   proton + Nicotinamide adenine dinucleotide phosphate - reduced + Oxidized thioredoxin <=> Nicotinamide adenine dinucleotide phosphate + Reduced thioredoxin  (cytosol)
   Genes: HGGM_RS05645